Organism: Glycine max
Source: MapMan bin assignment (MapMan store resource 533)

Genes assigned to this bin (8):
LOC100778117, LOC100781819, LOC100783251, LOC100785692, LOC100790062, LOC100810976, LOC100814655, LOC100815681

MapMan bin: Protein modification > phosphorylation > CAMK protein kinase superfamily > SNF1-related SnRK1 kinase complex > regulatory subunit betagamma
Identifier: 18.4.5.1.4
Parent bin: Protein modification > phosphorylation > CAMK protein kinase superfamily > SNF1-related SnRK1 kinase complex
